AGORA2 Brachyspira aalborgi W1: NAD metabolism
Organism: Brachyspira aalborgi W1
11 reactions and 10 genes.

- ATP + NAD+ -> ADP + H+ + NADP+ in the cytosol. NAD Kinase (EC 2.7.1.23), encoded by Brachyspira_aalborgi_W1__.RAST.CDS.799.
- dTTP + NAD+ -> dTDP + H+ + NADP+ in the cytosol. NAD kinase (dTTP) (EC 2.7.1.23), encoded by Brachyspira_aalborgi_W1__.RAST.CDS.799.
- phosphate + N-Ribosylnicotinamide <-> H+ + Nicotinamide + alpha-D-Ribose 1-phosphate in the cytosol. Purine-Nucleoside Phosphorylase (EC 2.4.2.-, 2.4.2.1), encoded by Brachyspira_aalborgi_W1__.RAST.CDS.614.
- H2O + Nicotinamide -> Nicotinate + Ammonium in the cytosol. nicotinamidase (EC 3.5.1.19), encoded by Brachyspira_aalborgi_W1__.RAST.CDS.235 or Brachyspira_aalborgi_W1__.RAST.CDS.1606.
- H+ + Nicotinate + 5-Phospho-alpha-D-ribose 1-diphosphate -> Nicotinate D-ribonucleotide + Diphosphate in the cytosol. NAPRTase (EC 2.4.2.11), encoded by Brachyspira_aalborgi_W1__.RAST.CDS.1684.
- ATP + H+ + Nicotinate D-ribonucleotide -> Deamino-NAD+ + Diphosphate in the cytosol. Nicotinate-Nucleotide Adenylyltransferase (EC 2.7.7.1, 2.7.7.18), encoded by Brachyspira_aalborgi_W1__.RAST.CDS.1574.
- ATP + Deamino-NAD+ + Ammonium -> AMP + H+ + NAD+ + Diphosphate in the cytosol. NAD synthase (nh3) (EC 6.3.1.5, 6.3.5.1), encoded by Brachyspira_aalborgi_W1__.RAST.CDS.934 or Brachyspira_aalborgi_W1__.RAST.CDS.1594.
- ATP + Deamino-NAD+ + L-glutamine + H2O -> AMP + L-glutamate + H+ + NAD+ + Diphosphate in the cytosol. NAD Synthase (Glutamine-Hydrolysing) (EC 6.3.5.1), encoded by Brachyspira_aalborgi_W1__.RAST.CDS.934 or Brachyspira_aalborgi_W1__.RAST.CDS.1594.
- 5,6-Dimethylbenzimidazole + Nicotinate D-ribonucleotide -> N1-(5-Phospho-alpha-D-ribosyl)-5,6-dimethylbenzimidazole + H+ + Nicotinate in the cytosol. Nicotinate-nucleotide dimethylbenzimidazole phosphoribosyltransferase (EC 2.4.2.21), no gene assigned.
- H+ + Nicotinate + alpha-D-Ribose 1-phosphate <-> Nicotinate D-ribonucleoside + phosphate in the cytosol. nucleotide phosphatase (EC 2.4.2.1), encoded by Brachyspira_aalborgi_W1__.RAST.CDS.614.
- H2O + Nicotinate D-ribonucleotide -> Nicotinate D-ribonucleoside + phosphate in the cytosol. Nicotinate D-Ribonucleotide Phosphohydrolase (EC 3.1.3.-, 3.1.3.5), encoded by Brachyspira_aalborgi_W1__.RAST.CDS.329 or Brachyspira_aalborgi_W1__.RAST.CDS.1454.